Organism: Botrytis galanthina. Proteins placed by automatic annotation (unreviewed entries).

Sub-pathway: GMP from XMP (L-Gln route)
Step 1 of 1: GMP synthase (glutamine-hydrolyzing) (EC 6.3.5.2). Genes: BGAL_0046g00290 (A0A4S8R6Q2)
  XMP + L-glutamine + ATP + H2O = GMP + L-glutamate + AMP + diphosphate + 2 H(+) [RHEA:11680]

Pathway: GMP biosynthesis (purine metabolism) in Botrytis galanthina.
